Tetrahydrofolate biosynthesis in Rickettsia africae ESF-5

Class: Cofactor biosynthesis. Proteins placed by automatic annotation (unreviewed entries).

Sub-pathway: 7,8-dihydrofolate from 2-amino-4-hydroxy-6-hydroxymethyl-7,8-dihydropteridine diphosphate and 4-aminobenzoate
Step 2 of 2: tetrahydrofolate synthase (EC 6.3.2.17). Genes: folC (RAF_ORF0626, C3PNM0)
  (6S)-5,6,7,8-tetrahydrofolyl-(gamma-L-Glu)(n) + L-glutamate + ATP = (6S)-5,6,7,8-tetrahydrofolyl-(gamma-L-Glu)(n+1) + ADP + phosphate + H(+) [RHEA:10580]

Not placed at a step:
Other members. Genes: folA (RAF_ORF0031, C3PM57)
